Beta-ketoadipate pathway in Sphingobium jiangsuense

Class: Aromatic compound metabolism. Proteins placed by automatic annotation (unreviewed entries).

Sub-pathway: 5-oxo-4,5-dihydro-2-furylacetate from catechol
Step 3 of 3: muconolactone Delta-isomerase (EC 5.3.3.4). Genes: GGR43_002513 (A0A7W6FQC6)
  (S)-muconolactone = (4,5-dihydro-5-oxofuran-2-yl)-acetate [RHEA:12348]
